L-alanine degradation via transaminase pathway in Laetiporus sulphureus 93-53

Class: Amino-acid degradation. Proteins placed by automatic annotation (unreviewed entries).

Other members. Genes: LAESUDRAFT_763609 (A0A165BT84)
